Acetyl-CoA biosynthesis in Neisseria gonorrhoeae NCCP11945

Class: Metabolic intermediate biosynthesis. Proteins placed by automatic annotation (unreviewed entries).

Sub-pathway: acetyl-CoA from acetate
Step 1 of 2: acetate kinase (EC 2.7.2.1). Genes: ackA (NGK_0817, B4RL07), ackA (NGK_1807, B4RQB0)
  acetate + ATP = acetyl phosphate + ADP [RHEA:11352]
